Organism: Avicennia marina
Source: MapMan bin assignment (PLAZA 5.0)

Genes assigned to this bin (1):
- MSTRG.13361

MapMan bin: RNA processing > organelle machinery > pre-mRNA splicing > plastidial RNA splicing > group-II intron splicing > CRS2-CAF splicing factor complexes > component CAF
Identifier: 16.11.4.1.1.9.2
Parent bin: RNA processing > organelle machinery > pre-mRNA splicing > plastidial RNA splicing > group-II intron splicing > CRS2-CAF splicing factor complexes
